AMP biosynthesis via salvage pathway in Exobacillus caeni

Class: Purine metabolism. Proteins placed by automatic annotation (unreviewed entries).

Sub-pathway: AMP from ADP
Step 1 of 1: adenylate kinase (EC 2.7.4.3). Genes: adk (FCL54_19920, A0A5R9F202)
  AMP + ATP = 2 ADP [RHEA:12973]

Sub-pathway: AMP from adenine
Step 1 of 1: adenine phosphoribosyltransferase (EC 2.4.2.7). Genes: apt (FCL54_02945, A0A5R9FC88)
  AMP + diphosphate = 5-phospho-alpha-D-ribose 1-diphosphate + adenine [RHEA:16609]
